Vancomycin resistance - Thalassobaculum sp. OXR-137
KEGG pathway thar01502
Organism: Thalassobaculum sp. OXR-137 (Prokaryotes > Bacteria > Alphaproteobacteria > Thalassobaculum)
Projected from a reference pathway through KEGG orthologs, so not all of it need apply to this organism.
Class: Human Diseases > Drug resistance: antimicrobial

Vancomycin (VCM) is a glycopeptide antibiotic agent that inhibits the synthesis of peptidolgycan in the production of bacterial cell walls. It is active in most Gram-positive bacteria and acts by binding to the D-Ala-D-Ala C-terminus of pentapeptide, thus blocking the addition of subunits to the peptidoglycan backbone. The resistance to VCM was first described among enterococci in the late 1980s in Europe. Subsequently, vancomycin-resistant enteococci (VRE) have been observed in many countries. The genes encoding resistance are carried on plasmids that can tranfer themselves from cell to cell and on tranponsons that can jump from plamids to the chromosome. Up to now, at least six resistance operon types are characterized, namely VanA, VanB, VanC, VanD, VanE and VanG. The VanA and VanB operons are detected on plasmids or in the chromosome, whereas the rest are found in the chromosome. In addition, Streptomyces, which is non-pathogenic, non-glycopeptide-producing actinomycete, also shows high-level resistance to VCM. In Streptomyces, novel genes (vanK and vanJ) are characterized with no counterparts found in the resistance clusters of pathogenic bacteria. The expression of vancomycin resistance pathway is induced by the VanS-VanR two component system, and D-Ala-D-Lac or D-Ala-D-Ser dipsipeptides are formed in place of D-Ala-D-Ala dipeptide. Thus, VCM cannot bind to pentadepsipeptide[D-Lac] or pentadepsipeptide[D-Ser]. The D-Ala-D-Lac variation shows high levels of resistance to VCM, especially in VanA type, wheras the D-Ala-D-Ser variation shows low levels of resistance. The modified pepidoglycan can interact with cross-linking enzymes (PBPs), thus cell wall is successfully formed.

Genes
mraY (T8K17_13015): phospho-N-acetylmuramoyl-pentapeptide-transferase [K01000; EC 2.7.8.13]
alr (T8K17_20840): alanine racemase [K01775; EC 5.1.1.1]
T8K17_12985: D-alanine--D-alanine ligase [K01921; EC 6.3.2.4]
murF (T8K17_13020): UDP-N-acetylmuramoyl-tripeptide--D-alanyl-D-alanine ligase [K01929; EC 6.3.2.10]
murG (T8K17_13000): undecaprenyldiphospho-muramoylpentapeptide beta-N-acetylglucosaminyltransferase [K02563; EC 2.4.1.227]
